Sulfur metabolism in unclassified Clostridiales 1 (metagenomic species pangenome msp_1082)
Subsystem of Gut microbiome atlas model msp_1082, a genome-scale metabolic model of unclassified Clostridiales 1 (metagenomic species pangenome msp_1082). It holds 3 reactions.
The model file names no subsystems; reactions are grouped by the subsystem or pathway that their identifiers have in BiGG, VMH, KEGG or MetaCyc, so a group may be only a fragment of its pathway.

1. 3'-Phospho-5'-adenylyl sulfate 3'(2')-phosphohydrolase (rxn00360), EC 3.1.3.7
   H2O + 3-phosphoadenylylsulfate -> Phosphate + H+ + APS  (cytosol)

2. Sulfur:oxygen oxidoreductase (rxn00565), EC 1.13.11.18
   H2O + O2 + S -> H+ + Sulfite  (cytosol)

3. Sulfite:oxygen oxidoreductase (rxn00383), EC 1.8.3.1
   H2O + O2 + Sulfite -> H2O2 + Sulfate + H+  (cytosol)